Organism: Medioppia subpectinata. Proteins placed by automatic annotation (unreviewed entries).

Sub-pathway: UMP from uridine
Step 1 of 1: uridine/cytidine kinase (EC 2.7.1.48). Genes: OSB1V03_LOCUS11168 (A0A7R9KWN4), OSB1V03_LOCUS10839 (A0A7R9Q331)
  uridine + ATP = UMP + ADP + H(+) [RHEA:16825]
  cytidine + ATP = CMP + ADP + H(+) [RHEA:24674]

Pathway: UMP biosynthesis via salvage pathway (pyrimidine metabolism) in Medioppia subpectinata.
